Gluconeogenesis in Frieseomelitta varia

Class: Carbohydrate biosynthesis. Proteins placed by automatic annotation (unreviewed entries).

Member: fructose-bisphosphatase (EC 3.1.3.11). Genes: E2986_02855 (A0A833S381)
  beta-D-fructose 1,6-bisphosphate + H2O = beta-D-fructose 6-phosphate + phosphate [RHEA:11064]
Member: triose-phosphate isomerase (EC 5.3.1.1). Genes: E2986_08730 (A0A833S8H1)
  D-glyceraldehyde 3-phosphate = dihydroxyacetone phosphate [RHEA:18585]
